Vision Disorders
Mus musculus, Rat Genome Database disease ontology annotations

Visual impairments limiting one or more of the basic functions of the eye: visual acuity, dark adaptation, color vision, or peripheral vision. These may result from EYE DISEASES; OPTIC NERVE DISEASES; VISUAL PATHWAY diseases; OCCIPITAL LOBE diseases; OCULAR MOTILITY DISORDERS; and other conditions (From Newell, Ophthalmology: Principles and Concepts, 7th ed, p132).

Identifier: DOID:9000343
Synonyms: Day Blindness; Hemeralopia; hemeralopias; Macropsia; macropsias; Metamorphopsia
Parent terms: is a sensory system disease; is a eye disease
Child terms with annotated genes: visual impairment and progressive phthisis bulbi (1); cerebellar atrophy, visual impairment, and psychomotor retardation (1); enhanced S-cone syndrome (3); amblyopia (48); blindness (98); night blindness (34); Photophobia (22); Diplopia (14); Neurodevelopmental Disorder with Microcephaly, Cerebral Atrophy, and Visual Impairment (1); Cerebral Visual Impairment and Intellectual Disability (15); Hemianopsia (3); NEURODEVELOPMENTAL DISORDER WITH SPEECH OR VISUAL IMPAIRMENT AND BRAIN HYPOMYELINATION (1); scotoma (6)
Evidence codes: ISO sequence orthology

Genes annotated directly (108):
- Grin1 (glutamate receptor, ionotropic, NMDA1 (zeta 1)): ISO from ClinVar PMID:25741868
- Tsen54 (tRNA splicing endonuclease subunit 54): ISO from CTD PMID:18711368
- Magel2 (MAGE family member L2): ISO from ClinVar PMID:25473036
- Adgrg1 (adhesion G protein-coupled receptor G1): ISO from ClinVar PMID:18414213
- Cltc (clathrin heavy chain): ISO from ClinVar PMID:25741868
- Kcnv2 (potassium channel, subfamily V, member 2): ISO from ClinVar PMID:25741868
- Tsen34 (tRNA splicing endonuclease subunit 34): ISO from CTD PMID:18711368
- Opa1 (OPA1, mitochondrial dynamin like GTPase): ISO from ClinVar PMID:17722006
- Srd5a3 (steroid 5 alpha-reductase 3): ISO from ClinVar PMID:21937992
- Trrap (transformation/transcription domain-associated protein): ISO from ClinVar PMID:28492532
- Ogt (O-linked N-acetylglucosamine (GlcNAc) transferase (UDP-N-acetylglucosamine:polypeptide-N-acetylglucosaminyl transferase)): ISO from ClinVar PMID:25741868
- Atxn7 (ataxin 7): ISO from CTD PMID:25664129
- Cyp27a1 (cytochrome P450, family 27, subfamily a, polypeptide 1): ISO from ClinVar PMID:17697869
- Tmem67 (transmembrane protein 67): ISO from ClinVar PMID:19466712
- Rogdi (rogdi homolog): ISO from ClinVar PMID:22424600
- Gls (glutaminase): ISO from ClinVar PMID:25741868
- Adar (adenosine deaminase, RNA-specific): ISO from ClinVar PMID:25741868
- Rbp4 (retinol binding protein 4, plasma): ISO PMID:9888420
- Mbd5 (methyl-CpG binding domain protein 5): ISO from ClinVar PMID:25741868
- Cntnap1 (contactin associated protein-like 1): ISO from ClinVar PMID:25741868
- Kcnj11 (potassium inwardly rectifying channel, subfamily J, member 11): ISO from ClinVar PMID:25741868
- Nbas (neuroblastoma amplified sequence): ISO from ClinVar PMID:25741868
- Son (Son DNA binding protein): ISO from ClinVar PMID:25741868
- Sos1 (SOS Ras/Rac guanine nucleotide exchange factor 1): ISO from ClinVar PMID:17143285
- Cdh23 (cadherin related 23 (otocadherin)): ISO from ClinVar PMID:21940737
- Col4a1 (collagen, type IV, alpha 1): ISO from ClinVar PMID:25741868
- Ercc6 (excision repair cross-complementing rodent repair deficiency, complementation group 6): ISO from ClinVar PMID:19894250
- mt-Ts2 (tRNA serine 2, mitochondrial): ISO from ClinVar PMID:25741868
- Tsen2 (tRNA splicing endonuclease subunit 2): ISO from CTD PMID:18711368
- Cacna1e (calcium channel, voltage-dependent, R type, alpha 1E subunit): ISO from ClinVar PMID:17660294
- Arid1a (AT-rich interaction domain 1A): ISO from ClinVar PMID:25741868
- Tbc1d24 (TBC1 domain family, member 24): ISO from ClinVar PMID:23526554
- Tmem208 (transmembrane protein 208): ISO from ClinVar PMID:25741868
- Cln3 (CLN3 lysosomal/endosomal transmembrane protein, battenin): ISO from CTD PMID:24804307
- Rpgr (retinitis pigmentosa GTPase regulator): ISO from ClinVar PMID:10932196
- Cit (citron): ISO from ClinVar PMID:25741868
- Pus7 (pseudouridylate synthase 7): ISO from ClinVar PMID:25741868
- Recql4 (RecQ protein-like 4): ISO from ClinVar PMID:12734318
- Abca4 (ATP-binding cassette, sub-family A member 4): ISO from ClinVar PMID:10958761
- Nipbl (NIPBL cohesin loading factor): ISO from ClinVar PMID:15146186
- Inpp5e (inositol polyphosphate-5-phosphatase E): ISO from ClinVar PMID:23034536
- Prph2 (peripherin 2): ISO from ClinVar PMID:16024869
- Pex6 (peroxisomal biogenesis factor 6): ISO from ClinVar PMID:15542397
- Ctcf (CCCTC-binding factor): ISO from ClinVar PMID:25741868
- Oca2 (oculocutaneous albinism II): ISO from ClinVar PMID:23010199
- Lrp2 (low density lipoprotein receptor-related protein 2): ISO from ClinVar PMID:24406863
- Cln5 (ceroid-lipofuscinosis, neuronal 5): ISO from CTD PMID:24804307
- Inpp5k (inositol polyphosphate 5-phosphatase K): ISO from ClinVar PMID:25741868
- Armc9 (armadillo repeat containing 9): ISO from ClinVar PMID:17576681
- Slc12a6 (solute carrier family 12, member 6): ISO from ClinVar PMID:25741868
- Cep290 (centrosomal protein 290): ISO from ClinVar PMID:16909394
- Cln6 (ceroid-lipofuscinosis, neuronal 6): ISO from CTD PMID:23789114
- Tacstd2 (tumor-associated calcium signal transducer 2): ISO from ClinVar PMID:17167402
- Mycn (Mycn proto-oncogene, bHLH transcription factor): ISO from ClinVar PMID:25741868
- Slc25a46 (solute carrier family 25, member 46): ISO from ClinVar PMID:25741868
- Alms1 (ALMS1, centrosome and basal body associated): ISO from ClinVar PMID:11941370
- Unc80 (unc-80, NALCN activator): ISO from ClinVar PMID:28492532
- Nmnat1 (nicotinamide nucleotide adenylyltransferase 1): ISO from ClinVar PMID:24940029
- Ush1c (USH1 protein network component harmonin): ISO from ClinVar PMID:10973247
- Myo7a (myosin VIIA): ISO from ClinVar PMID:18181211
- Hexa (hexosaminidase A): ISO from ClinVar PMID:23852624
- Pign (phosphatidylinositol glycan anchor biosynthesis, class N): ISO from ClinVar PMID:24253414
- Afg3l2 (AFG3-like AAA ATPase 2): ISO from ClinVar PMID:25741868
- Ppt1 (palmitoyl-protein thioesterase 1): ISO from CTD PMID:24804307
- Alg1 (ALG1 chitobiosyldiphosphodolichol beta-mannosyltransferase): ISO from ClinVar PMID:17576681
- Vmn2r17 (vomeronasal 2, receptor 17): ISO from ClinVar PMID:25741868
- Ep300 (E1A binding protein p300): ISO from ClinVar PMID:25741868
- Ctsa (cathepsin A): ISO from ClinVar PMID:25741868
- Tubb4b (tubulin, beta 4B class IVB): ISO from ClinVar PMID:25741868
- Best1 (bestrophin 1): ISO from ClinVar PMID:10737974
- Gck (glucokinase): ISO from ClinVar PMID:19884385
- Vps4a (vacuolar protein sorting 4A): ISO from ClinVar PMID:25741868
- Sarm1 (sterile alpha and HEAT/Armadillo motif containing 1): ISO from CTD PMID:35163535
- Fmo3 (flavin containing monooxygenase 3): ISO from ClinVar PMID:35853340
- Spred1 (sprouty protein with EVH-1 domain 1, related sequence): ISO from ClinVar PMID:19920235
- Fgfr2 (fibroblast growth factor receptor 2): ISO from ClinVar PMID:10076886
- Huwe1 (HECT, UBA and WWE domain containing 1): ISO from ClinVar PMID:25741868
- Pcgf2 (polycomb group ring finger 2): ISO from ClinVar PMID:25533962
- Stub1 (STIP1 homology and U-Box containing protein 1): ISO from ClinVar PMID:24719489
- Spop (speckle-type BTB/POZ protein): ISO from ClinVar PMID:25741868
- Itpr1 (inositol 1,4,5-trisphosphate receptor 1): ISO from ClinVar PMID:10664581
- Nf2 (neurofibromin 2): ISO from ClinVar PMID:25741868
- Pmm2 (phosphomannomutase 2): ISO from ClinVar PMID:10386614
- Cacna1f (calcium channel, voltage-dependent, alpha 1F subunit): ISO from ClinVar PMID:11281458
- Col4a4 (collagen, type IV, alpha 4): ISO from ClinVar PMID:25741868
- Abcc6 (ATP-binding cassette, sub-family C member 6): ISO from ClinVar PMID:16086317
- Snw1 (SNW domain containing 1): ISO from ClinVar PMID:25741868
- Echs1 (enoyl Coenzyme A hydratase, short chain, 1, mitochondrial): ISO from ClinVar PMID:25741868
- Clcn2 (chloride channel, voltage-sensitive 2): ISO from ClinVar PMID:25741868
- Ttpa (tocopherol (alpha) transfer protein): ISO from CTD PMID:10896705
- Gabrb2 (gamma-aminobutyric acid type A receptor subunit beta 2): ISO from ClinVar PMID:25741868
- Cbs (cystathionine beta-synthase): ISO from ClinVar PMID:10338090
- Rtn4ip1 (reticulon 4 interacting protein 1): ISO from ClinVar PMID:25741868
- Fbn1 (fibrillin 1): ISO from ClinVar PMID:17657824
- Mthfr (methylenetetrahydrofolate reductase): ISO from ClinVar PMID:25741868
- Kif1a (kinesin family member 1A): ISO from ClinVar PMID:25741868
- Acbd5 (acyl-Coenzyme A binding domain containing 5): ISO from ClinVar PMID:23105016
- Scn3a (sodium channel, voltage-gated, type III, alpha): ISO from ClinVar PMID:25741868
- Crb1 (crumbs family member 1, photoreceptor morphogenesis associated): ISO from ClinVar PMID:15459956
- Aipl1 (aryl hydrocarbon receptor-interacting protein-like 1): ISO from ClinVar PMID:10615133
- Trio (triple functional domain (PTPRF interacting)): ISO from ClinVar PMID:25741868
- Dock7 (dedicator of cytokinesis 7): ISO from ClinVar PMID:25741868
- Ptch1 (patched 1): ISO from ClinVar PMID:16301862
- Letm1 (leucine zipper-EF-hand containing transmembrane protein 1): ISO from ClinVar PMID:25741868
- Ryr1 (ryanodine receptor 1, skeletal muscle): ISO from ClinVar PMID:25741868
- Ankrd11 (ankyrin repeat domain 11): ISO from ClinVar PMID:25741868
- Depdc5 (DEP domain containing 5): ISO from ClinVar PMID:23542697
- Col9a3 (collagen, type IX, alpha 3): ISO from ClinVar PMID:28492532

Genes annotated directly: ISO from ClinVar (14):
- Aff2 (AF4/FMR2 family, member 2)
- Cacna1a (calcium channel, voltage-dependent, P/Q type, alpha 1A subunit)
- Cic (capicua transcriptional repressor)
- Csde1 (cold shock domain containing E1, RNA binding)
- Fitm2 (fat storage-inducing transmembrane protein 2)
- Gnb1 (guanine nucleotide binding protein (G protein), beta 1)
- Jag1 (jagged 1)
- mt-Nd3 (NADH dehydrogenase 3, mitochondrial)
- Mtor (mechanistic target of rapamycin kinase)
- Naa30 (N(alpha)-acetyltransferase 30, NatC catalytic subunit)
- Nr2e3 (nuclear receptor subfamily 2, group E, member 3)
- Pigg (phosphatidylinositol glycan anchor biosynthesis, class G)
- Sptbn4 (spectrin beta, non-erythrocytic 4)
- Ush2a (usherin)

Further genes annotated to more specific terms (184):
Kctd19, Braf, Dyrk1a, Erbb2, Efemp1, Dcaf6, Elovl4, Aqp4, Zfhx4, Acp6, Ambn, Ppargc1a, Taf1, Cep250, Vsx2, Galc, Zfp236, Zfp30, Neb, Lca5, Morc2a, Gnas, Polg, Nfasc, Prps1,
Kcna1, Fzd4, Tanc2, Slc1a1, Diaph1, Lrit3, Ttn, Cul4b, Cnga3, Clrn1, Slc4a7, Idua, Gria3, Arsg, Gja8, Wdr19, Vwf, Slc7a14, Dlg4, Atp6v1a, Scn8a, Cngb3, Gnat2, Opn1sw, Pitx2,
Tyr, Timm8a1, Trpm1, 2700049A03Rik, Hdac6, Tafazzin, Chm, Alx4, Srcap, Cib2, Rnaseh1, Mtfmt, Rho, Tbck, mt-Nd6, Grid2, Nhs, Mrps34, mt-Nd1, Tfap2a, Uhmk1, Grk1, Adcy5, Mbtps2, Ppp2r5d,
Mmp1b, Ctbp1, Whrn, Lrba, Wfs1, Cacna1s, Gjb2, Pcdh15, Surf1, Espn, Tulp1, Ticam1, Ahdc1, Vegfa, Pmpca, mt-Nd4, Gucy2e, Tspan12, Rpe65, Psap, Nrl, Arnt2, Mc1r, Erbb3, Slc25a16,
Nrg1, Kcnq2, Ush1g, Ift57, Prom1, Pde6b, Cacna1b, Mmp1a, Cyp4v3, Myo15a, Foxp1, Kif11, Dohh, Atp6v1b1, Zc4h2, Cdk13, Ndp, Opn1mw, Hcn1, Sox5, Atic, Ccdc40, Slc35a2, Cct3, Atf6,
Fgd1, Cep78, Cnksr1, Gpr179, Ift140, Crebbp, Rlbp1, Mark3, Gnat1, Ndufaf8, Crx, Bdnf, Kcnc3, Col2a1, Rims2, Trpv3, Gnb3, Amot, Cisd2, Puf60, Erbb4, Gmppb, Grm6, Arhgef10l, Cyp1b1,
Pgap1, Arid1b, Kmt2a, Pde6c, Adgrv1, Flvcr1, Fgfrl1, Hivep2, Cacna1c, Rdh5, Fdxr, Psmd12, Nadk2, Ptpn11, Polr3b, Nlrp9b, Srebf1, Ppp1r15a, Sag, mt-Co1, Dgkq, Slc24a1, Gm17455, Srebf2, Hars1,
Pmpcb, Tubb2b, Pdzd7, Nptn, Cabp4, Emc1, Pde6h, Otoa, Nyx
